Hypericibacter-adhaerens (paromita98/RECONSTRUCTION-OF-GENOME-SCALE-METABOLIC-MODEL): 4-aminophenol degradation
Organism: Hypericibacter adhaerens
5 reactions.

1. Benzene-1,2,4-triol:oxygen 1,2-oxidoreductase (decyclizing) (rxn02745_c0), EC 1.13.11.37
   O2 + Hydroxyquinol → 2 H+ + Maleylacetate  (cytosol)

2. 3-oxoadipate:NAD+ oxidoreductase (rxn02141_c0), EC 1.3.1.32
   H+ + NADH + Maleylacetate → NAD + 3-Oxoadipate  (cytosol)

3. 3-oxoadipate:NADP+ oxidoreductase (rxn02142_c0), EC 1.3.1.32
   H+ + NADPH + Maleylacetate → NADP + 3-Oxoadipate  (cytosol)

4. Benzene-1,2,4-triol:oxygen 1,2-oxidoreductase (decyclizing) (rxn02852_c0), EC 1.13.11.37
   O2 + Hydroxyquinol → 2 H+ + 3-Hydroxy-cis,cis-muconate  (cytosol)

5. maleylacetate reductase (rxn16086_c0), EC 1.3.1.32
   H+ + NADH + 5-Methylmaleylacetate → NAD + 2-Methyl-3-oxoadipate  (cytosol)